# ABC transporters - Malaciobacter pacificus
KEGG pathway apai02010
Organism: Malaciobacter pacificus (Prokaryotes > Bacteria > Campylobacterota > Malaciobacter)
Projected from a reference pathway through KEGG orthologs, so not all of it need apply to this organism.
Class: Environmental Information Processing > Membrane transport

Interactions and regulation (reference wiring, genes placed by orthology)
  Key: -> activation, -| inhibition, => induced expression, =| repressed expression, --- binding, -+- dissociation, ..> indirect effect, -/- lost interaction, ... state change.
  Orthophosphate is linked to the complex of pstB + pstA + pstC + pstS (relation type not given)
  Tungstate is linked to the complex of tupC + tupB + tupA (relation type not given)
  Nitrate/Nitrite/Cyanate is linked to the complex of APAC_2334 [nrtC] + APAC_2335 [nrtB] + APAC_2336 [nrtA] (relation type not given)
  Fe3+ is linked to the complex of APAC_2175 [afuC] + APAC_2174 [afuB] + APAC_2173 [afuA] (relation type not given)
  Molybdate is linked to the complex of modC + modB + modA (relation type not given)
  Lipoprotein is linked to the complex of APAC_0560 [lolD] + lolC (relation type not given)
  Lipopolysaccharide is linked to the complex of lptB + lptG + lptF (relation type not given)
  Betaine/Choline/L-Proline is linked to the complex of proV + proW + proX (relation type not given)
  L-Valine/L-Leucine/L-Isoleucine is linked to the complex of livF + livG + livM + livH + livK (relation type not given)
  Urea is linked to the complex of urtE + urtD + urtC + urtB + urtA (relation type not given)
  Phospholipid is linked to the complex of mlaF + mlaE + mlaC + mlaD (relation type not given)
  Zinc cation is linked to the complex of APAC_0573 [znuC] + APAC_0574 [znuB] + APAC_0648 [znuA]/APAC_0814 [znuA] (relation type not given)
  Cobalt ion is linked to the complex of cbiQ + cbiM + cbiO (relation type not given)
  Nickel is linked to the complex of cbiQ + cbiM + cbiO + APAC_1043 [cbiK] (relation type not given)

Genes
  tupA (APAC_0983): tungsten ABC transporter TupABC, periplasmic tungstate-binding protein [K05772]
  tupB (APAC_0984): tungsten ABC transporter TupABC, permease protein [K05773]
  tupC (APAC_0985): tungsten ABC transporter TupABC, ATP-binding protein [K06857; EC 7.3.2.6]
  APAC_2336: nitrate ABC transporter, substrate-binding protein [K15576]
  APAC_2335: nitrate ABC transporter, permease protein [K15577]
  APAC_2334: nitrate ABC transporter, ATP-binding protein [K15578; EC 7.3.2.4]
  modA (APAC_0026): molybdenum ABC transporter ModABC, periplasmic molybdate-binding protein [K02020]
  modB (APAC_0024): molybdenum ABC transporter ModABC, permease protein [K02018]
  modC (APAC_0022): molybdenum ABC transporter ModABC, ATP-binding protein [K02017; EC 7.3.2.5]
  APAC_2173: iron(III)/spermidine/putrescine ABC transporter, periplasmic substrate-binding protein [K02012]
  APAC_2174: iron(III)/spermidine/putrescine ABC transporter, permease protein [K02011]
  APAC_2175: iron(III)/spermidine/putrescine ABC transporter, ATP-binding protein [K02010; EC 7.2.2.7]
  proX (APAC_0835): proline/glycine betaine ABC transporter ProVWX, substrate-binding protein ProX [K02002]
  proW (APAC_0833): proline/glycine betaine ABC transporter ProVWX, permease protein ProW [K02001]
  proV (APAC_0832): proline/glycine betaine ABC transporter ProVWX, ATP-binding protein ProV [K02000; EC 7.6.2.9]
  mlaC (APAC_1007): lipid asymmetry ABC transporter MlaABCDEF, periplasmic component MlaC [K07323]
  mlaD (APAC_2388): lipid asymmetry ABC transporter MlaABCDEF, periplasmic component MlaD [K02067]
  mlaE (APAC_2386): lipid asymmetry ABC transporter MlaABCDEF, permease component MlaE [K02066]
  mlaF (APAC_2387): lipid asymmetry ABC transporter MlaABCDEF, ATPase component MlaF [K02065]
  pstS (APAC_0188): phosphate ABC transporter, periplasmic phosphate-binding protein [K02040]
  pstC (APAC_0186): phosphate ABC transporter, permease protein [K02037]
  pstA (APAC_0185): phosphate ABC transporter, permease protein (DUF3333 domain) [K02038]
  pstB (APAC_0184): phosphate ABC transporter, ATP-binding protein [K02036; EC 7.3.2.1]
  livK (APAC_1059): high-affinity branched-chain amino acid ABC transporter, periplasmic Leu/Ile/Val-binding protein [K01999]
  livH (APAC_1060): high-affinity branched-chain amino acid ABC transporter, permease protein [K01997]
  livM (APAC_1061): high-affinity branched-chain amino acid ABC transporter, permease protein [K01998]
  livG (APAC_1062): high-affinity branched-chain amino acid ABC transporter, ATP-binding protein [K01995]
  livF (APAC_1063): high-affinity branched-chain amino acid ABC transporter, ATP-binding protein [K01996]
  urtA (APAC_0864): urea ABC transporter UrtABCDE, periplasmic substrate-binding protein [K11959]
  urtB (APAC_0865): urea ABC transporter UrtABCDE, permease protein [K11960]
  urtC (APAC_0866): urea ABC transporter UrtABCDE, permease protein [K11961]
  urtD (APAC_0867): urea ABC transporter UrtABCDE, ATP-binding protein [K11962]
  urtE (APAC_0868): urea ABC transporter UrtABCDE, ATP-binding protein [K11963]
  APAC_0648: metal ion ABC transporter, periplasmic metal-binding protein [K09815]
  APAC_0814: periplasmic substrate-binding protein [K09815]
  APAC_0574: metal ion ABC transporter, membrane protein [K09816]
  APAC_0573: metal ion ABC transporter, ATP-binding protein [K09817; EC 7.2.2.20]
  cbiM (APAC_1044): cobalt/nickel ECF transporter CbiMNQO, S component CbiM [K02007]
  cbiQ (APAC_1046): cobalt/nickel ECF transporter CbiMNQO, T component CbiQ [K02008]
  cbiO (APAC_1047): cobalt/nickel ECF transporter CbiMNQO, A component, ATP-binding protein CbiO [K02006]
  APAC_1043: DUF4198 domain-containing protein [K10094]
  cbiN (APAC_1045): cobalt/nickel ECF transporter CbiMNQO, S component CbiN [K16915]
  lolC (APAC_1282): lipoprotein releasing system, transmembrane protein, LolC/E family [K09808]
  APAC_0560: ABC transporter, ATP-binding protein [K09810; EC 7.6.2.-]
  lptF (APAC_2437): lipooligosaccharide transport system, ABC transporter permease component LptF [K07091]
  lptG (APAC_0737): lipooligosaccharide transport system, ABC transporter permease component LptG [K11720]
  lptB (APAC_1543): lipooligosaccharide transport system, ABC transporter ATP-binding component LptB [K06861; EC 7.5.2.5]
  ftsX (APAC_1078): cell division protein FtsX [K09811]
  ftsE (APAC_1079): cell division ATP-binding protein FtsE [K09812]
  msbA (APAC_1680): lipid A export ATP-binding/permease protein [K11085; EC 7.5.2.6]
  APAC_1128: type I secretion system ATPase/permease, LssB family [K12541]
  APAC_1576: ABC transporter, ATP-binding/permease components [K12541]
  APAC_2376: type I secretion system ATPase/permease, LssB family [K12541]
